One subsystem of KBase model GCF_000026105.1, a genome-scale metabolic model of Pseudomonas entomophila L48: 13 reactions and 21 genes.
The model file names no subsystems; reactions are grouped by the subsystem or pathway that their identifiers have in BiGG, VMH, KEGG or MetaCyc, so a group may be only a fragment of its pathway.

1. nitrite transport in via proton symport, reversible
   H+ [extracellular space] + Nitrite [extracellular space] <-> H+ [cytosol] + Nitrite [cytosol]
   Genes: PSEEN_RS08170

2. Cadmium-translocating P-type ATPase, EC 3.6.3.3, 3.6.3.46, 3.A.3.-.-
   H2O [cytosol] + ATP [cytosol] + Cd2+ [cytosol] -> ADP [cytosol] + Phosphate [cytosol] + H+ [cytosol] + Cd2+ [extracellular space]
   Genes: PSEEN_RS03120 and PSEEN_RS24200

3. FMNH2-dependent monooxygenase (sulfoacetate)
   O2 + FMNH2 + Sulfoacetate -> H2O + Glyoxalate + FMN + H+ + Sulfite  (cytosol)
   Genes: PSEEN_RS15850 and ssuD and PSEEN_RS15815

4. phosphate-transporting ATPase, EC 3.6.3.27, 3.A.1.7.-, 7.3.2.1
   H2O [cytosol] + ATP [cytosol] + Phosphate [extracellular space] <-> ADP [cytosol] + 2 Phosphate [cytosol] + H+ [cytosol]
   Genes: pstA and PSEEN_RS25310 and PSEEN_RS25315 and pstB

5. zinc transport via ABC system, EC 3.A.1.15.-, 7.2.2.s
   H2O [cytosol] + ATP [cytosol] + Zn2+ [extracellular space] -> ADP [cytosol] + Phosphate [cytosol] + Zn2+ [cytosol] + H+ [cytosol]
   Genes: znuB and PSEEN_RS00350 and znuC

6. K(+)-importing ATPase, EC 3.6.3.10, 3.6.3.12, 7.2.2.d
   H2O [cytosol] + ATP [cytosol] + K+ [extracellular space] -> ADP [cytosol] + Phosphate [cytosol] + H+ [cytosol] + K+ [cytosol]
   Genes: kdpB or kdpA or kdpC

7. FMN-dependent monooxygenase (taurine), EC 1.14.14.5
   O2 + Taurine + FMNH2 -> H2O + FMN + H+ + Sulfite + Aminoacetaldehyde  (cytosol)
   Genes: PSEEN_RS15850 and PSEEN_RS15815 and ssuD

8. sulfate-transporting ATPase, EC 3.6.3.25
   H2O [cytosol] + ATP [cytosol] + Sulfate [extracellular space] -> ADP [cytosol] + Phosphate [cytosol] + Sulfate [cytosol] + H+ [cytosol]
   Genes: PSEEN_RS24420 and cysW and PSEEN_RS24435 and PSEEN_RS07760 and cysT

9. ATP phosphohydrolase (ferric-ion-transporting), EC 3.6.3.30, 7.2.2.e
   H2O [cytosol] + ATP [cytosol] + fe3 [extracellular space] -> ADP [cytosol] + Phosphate [cytosol] + H+ [cytosol] + fe3 [cytosol]

10. Mercury (Hg+2) ABC transporter
   H2O [cytosol] + ATP [cytosol] + Hg2+ [cytosol] -> ADP [cytosol] + Phosphate [cytosol] + H+ [cytosol] + Hg2+ [extracellular space]
   Genes: PSEEN_RS03120 and PSEEN_RS24200

11. FMNH2-dependent monooxygenase (ethanesulfonate)
   O2 + FMNH2 + ethanesulfonate -> H2O + FMN + H+ + Acetaldehyde + Sulfite  (cytosol)
   Genes: PSEEN_RS15850 and ssuD and PSEEN_RS15815

12. thiosulfate transport via ABC system, EC 3.6.3.25, 7.3.2.d
   H2O [cytosol] + ATP [cytosol] + H2S2O3 [extracellular space] -> ADP [cytosol] + Phosphate [cytosol] + H+ [cytosol] + H2S2O3 [cytosol]
   Genes: (PSEEN_RS07760 and PSEEN_RS24435) or PSEEN_RS24420

13. FMNH2-dependent monooxygenase, EC 1.14.14.5
   O2 + FMNH2 + Isethionate -> H2O + FMN + H+ + Sulfite + Glycolaldehyde  (cytosol)
   Genes: PSEEN_RS15850 and ssuD and PSEEN_RS15815

Genes: PSEEN_RS08170, PSEEN_RS03120, PSEEN_RS24200, PSEEN_RS15850, ssuD, PSEEN_RS15815, pstA, PSEEN_RS25310, PSEEN_RS25315, pstB, znuB, PSEEN_RS00350, znuC, kdpB, kdpA, kdpC, PSEEN_RS24420, cysW, PSEEN_RS24435, PSEEN_RS07760, cysT

Subsystem: Inorganic Ion Transport and Metabolism